# Protein homeostasis > ubiquitin-proteasome system > membrane-associated protein degradation > ER-associated protein degradation (ERAD) > HRD1 E3 ubiquitin ligase complex > substrate recruitment component OS9

Organism: Elaeis guineensis
Source: MapMan bin assignment (PLAZA 5.0)

Genes assigned to this bin (1):
- p5.00_sc00037_p0041

Identifier: 19.2.4.2.1.4
Parent bin: Protein homeostasis > ubiquitin-proteasome system > membrane-associated protein degradation > ER-associated protein degradation (ERAD) > HRD1 E3 ubiquitin ligase complex
